A KEGG organism pathway
Organism: Mycobacterium kubicae (Prokaryotes > Bacteria > Actinomycetota > Mycobacterium)
Genes are placed on KEGG's reference pathway by orthology. The organism may not use every step.

## Reaction sequence 1 (genes listed for only part of it)
Step 1: GTP => Formamidopyrimidine nucleoside triphosphate. GTP + H2O <=> Formamidopyrimidine nucleoside triphosphate (R00428, EC 3.5.4.16). Catalysed by GTP cyclohydrolase IA: I2456_14755, folE (I2456_25930), I2456_27365.
Step 2: Formamidopyrimidine nucleoside triphosphate => 2,5-Diaminopyrimidine nucleoside triphosphate. Formamidopyrimidine nucleoside triphosphate + H2O <=> 2,5-Diaminopyrimidine nucleoside triphosphate + Formate (R05046, EC 3.5.4.16). Catalysed by GTP cyclohydrolase IA: I2456_14755, folE, I2456_27365.
Step 3: 2,5-Diaminopyrimidine nucleoside triphosphate <=> 2,5-Diamino-6-(5'-triphosphoryl-3',4'-trihydroxy-2'-oxopentyl)-amino-4-oxopyrimidine (R05048, EC 3.5.4.16). Catalysed by GTP cyclohydrolase IA: I2456_14755, folE, I2456_27365.
Step 4: 2,5-Diamino-6-(5'-triphosphoryl-3',4'-trihydroxy-2'-oxopentyl)-amino-4-oxopyrimidine => 7,8-Dihydroneopterin 3'-triphosphate. 7,8-Dihydroneopterin 3'-triphosphate + H2O <=> 2,5-Diamino-6-(5'-triphosphoryl-3',4'-trihydroxy-2'-oxopentyl)-amino-4-oxopyrimidine (R04639, EC 3.5.4.16). Catalysed by GTP cyclohydrolase IA: I2456_14755, folE, I2456_27365.
Step 5: 7,8-Dihydroneopterin 3'-triphosphate => Dihydroneopterin phosphate. Reaction R04638. No gene is listed for this step.
Step 6: Dihydroneopterin phosphate => 7,8-Dihydroneopterin. Reaction R04621. No gene is listed for this step.
Step 7: 7,8-Dihydroneopterin => 6-(Hydroxymethyl)-7,8-dihydropterin. 7,8-Dihydroneopterin <=> Glycolaldehyde + 6-(Hydroxymethyl)-7,8-dihydropterin (R03504, EC 4.1.2.25). Catalysed by 7,8-dihydroneopterin aldolase/epimerase/oxygenase: folB (I2456_25920).
Step 8: 6-(Hydroxymethyl)-7,8-dihydropterin => 6-Hydroxymethyl-7,8-dihydropterin diphosphate. ATP + 6-(Hydroxymethyl)-7,8-dihydropterin <=> AMP + 6-Hydroxymethyl-7,8-dihydropterin diphosphate (R03503, EC 2.7.6.3). Catalysed by 2-amino-4-hydroxy-6-hydroxymethyldihydropteridine diphosphokinase: folK (I2456_25915).
Step 9: From the product of step 7: 6-(Hydroxymethyl)-7,8-dihydropterin => Dihydropteroate. 6-(Hydroxymethyl)-7,8-dihydropterin + 4-Aminobenzoate <=> Dihydropteroate + H2O (R03066, EC 2.5.1.15). Catalysed by dihydropteroate synthase: folP (I2456_19950), folP (I2456_25925).
Step 10: From the product of step 8: 6-Hydroxymethyl-7,8-dihydropterin diphosphate => Dihydropteroate. 6-Hydroxymethyl-7,8-dihydropterin diphosphate + 4-Aminobenzoate <=> Diphosphate + Dihydropteroate (R03067, EC 2.5.1.15). Catalysed by dihydropteroate synthase: folP.
Step 11: Dihydropteroate => Dihydrofolate. ATP + Dihydropteroate + L-Glutamate <=> ADP + Orthophosphate + Dihydrofolate (R02237, EC 6.3.2.12, 6.3.2.17). Catalysed by dihydrofolate synthase / folylpolyglutamate synthase: I2456_18230.
Step 12: Dihydrofolate <=> Tetrahydrofolate. Tetrahydrofolate + NAD+ <=> Dihydrofolate + NADH + H+ (R00936, EC 1.5.1.3). Catalysed by dihydrofolate reductase: I2456_09645. Alternatively: Tetrahydrofolate + NADP+ <=> Dihydrofolate + NADPH + H+ (R00939, EC 1.5.1.3). Catalysed by dihydrofolate reductase: I2456_09645.

## Reaction sequence 2 (genes listed for only part of it)
Step 1: GTP => (8S)-3',8-Cyclo-7,8-dihydroguanosine 5'-triphosphate. GTP + S-Adenosyl-L-methionine + Reduced acceptor <=> (8S)-3',8-Cyclo-7,8-dihydroguanosine 5'-triphosphate + 5'-Deoxyadenosine + L-Methionine + Acceptor (R09394, EC 4.1.99.22). Catalysed by GTP 3',8-cyclase: moaA (I2456_22180).
Step 2: (8S)-3',8-Cyclo-7,8-dihydroguanosine 5'-triphosphate => Precursor Z. (8S)-3',8-Cyclo-7,8-dihydroguanosine 5'-triphosphate + H2O <=> Precursor Z + Diphosphate (R11372, EC 4.6.1.17). Catalysed by cyclic pyranopterin monophosphate synthase: moaC (I2456_22205).
Step 3: Precursor Z => Molybdopterin. Precursor Z + 2 Thiocarboxy-[sulfur-carrier protein] <=> Molybdopterin + 2 Sulfur-carrier protein (R09395, EC 2.8.1.12). Catalysed by molybdopterin synthase catalytic subunit: I2456_22195.
Step 4: Molybdopterin => Adenylated molybdopterin. Reaction R09726. No gene is listed for this step.
Step 5: Adenylated molybdopterin => Molybdoenzyme molybdenum cofactor. Adenylated molybdopterin + Molybdate <=> Molybdoenzyme molybdenum cofactor + AMP + H2O (R09735, EC 2.10.1.1). Catalysed by molybdopterin molybdotransferase: I2456_03895, I2456_21540.

## Further reactions
- GTP => 2,5-Diamino-6-(5-phospho-D-ribosylamino)pyrimidin-4(3H)-one. GTP + 4 H2O <=> Formate + 2,5-Diamino-6-(5-phospho-D-ribosylamino)pyrimidin-4(3H)-one + 2 Orthophosphate (R00425, EC 3.5.4.25). Catalysed by 3,4-dihydroxy 2-butanone 4-phosphate synthase / GTP cyclohydrolase II: I2456_10880.
- 7,8-Dihydroneopterin => 7,8-Dihydroxanthopterin. 7,8-Dihydroneopterin + Oxygen <=> 7,8-Dihydroxanthopterin + Formate + Glycolaldehyde (R11037, EC 1.13.11.81). Catalysed by 7,8-dihydroneopterin aldolase/epimerase/oxygenase: folB.
- 7,8-Dihydroneopterin <=> 7,8-Dihydromonapterin (R11073, EC 5.1.99.8). Catalysed by 7,8-dihydroneopterin aldolase/epimerase/oxygenase: folB.
- Dihydrofolate <=> Folate. Dihydrofolate + NAD+ <=> Folate + NADH + H+ (R02235, EC 1.5.1.3). Catalysed by dihydrofolate reductase: I2456_09645.
- Folate => Tetrahydrofolate. Tetrahydrofolate + 2 NAD+ <=> Folate + 2 NADH + 2 H+ (R00937, EC 1.5.1.3). Catalysed by dihydrofolate reductase: I2456_09645.
- Tetrahydrofolate <=> THF-L-glutamate. ATP + Tetrahydrofolate + L-Glutamate <=> ADP + Orthophosphate + THF-L-glutamate (R00942, EC 6.3.2.17). Catalysed by dihydrofolate synthase / folylpolyglutamate synthase: I2456_18230.
- Folate => Tetrahydrofolate. Tetrahydrofolate + 2 NADP+ <=> Folate + 2 NADPH + 2 H+ (R00940, EC 1.5.1.3). Catalysed by dihydrofolate reductase: I2456_09645.
- Dihydrofolate <=> Folate. Dihydrofolate + NADP+ <=> Folate + NADPH + H+ (R02236, EC 1.5.1.3). Catalysed by dihydrofolate reductase: I2456_09645.
- 4a-Hydroxytetrahydrobiopterin => Dihydrobiopterin. 4a-Hydroxytetrahydrobiopterin <=> Dihydrobiopterin + H2O (R04734, EC 4.2.1.96). Catalysed by 4a-hydroxytetrahydrobiopterin dehydratase: I2456_20195.
- 7,8-Dihydrobiopterin => Tetrahydrobiopterin. Tetrahydrobiopterin + NADP+ <=> 7,8-Dihydrobiopterin + NADPH + H+ (R11765, EC 1.5.1.3). Catalysed by dihydrofolate reductase: I2456_09645.
- Molybdoenzyme molybdenum cofactor => Guanylyl molybdenum cofactor. Molybdoenzyme molybdenum cofactor + GTP <=> Guanylyl molybdenum cofactor + Diphosphate (R11581, EC 2.7.7.77). Catalysed by molybdenum cofactor guanylyltransferase: I2456_18255.
- Molybdoenzyme molybdenum cofactor => Cytidylyl molybdenum cofactor. Molybdoenzyme molybdenum cofactor + CTP <=> Cytidylyl molybdenum cofactor + Diphosphate (R11582, EC 2.7.7.76). Catalysed by molybdenum cofactor cytidylyltransferase: I2456_03380.
- Chorismate => 4-Amino-4-deoxychorismate. Chorismate + L-Glutamine <=> 4-Amino-4-deoxychorismate + L-Glutamate (R01716, EC 2.6.1.85). Catalysed by para-aminobenzoate synthetase component II: I2456_00110; para-aminobenzoate synthetase component I: I2456_21370.
- 4-Amino-4-deoxychorismate => 4-Aminobenzoate. 4-Amino-4-deoxychorismate <=> 4-Aminobenzoate + Pyruvate (R05553, EC 4.1.3.38). Catalysed by 4-amino-4-deoxychorismate lyase: I2456_24825.
- THF-polyglutamate <=> THF-polyglutamate. ATP + THF-polyglutamate(n) + L-Glutamate <=> ADP + Orthophosphate + THF-polyglutamate(n+1) (R04241, EC 6.3.2.17). Catalysed by dihydrofolate synthase / folylpolyglutamate synthase: I2456_18230.

The pathway described above: Folate biosynthesis - Mycobacterium kubicae
KEGG pathway mku00790
Class: Metabolism > Metabolism of cofactors and vitamins
